KBase model GCF_001010285.1: Cofactor and Prosthetic Group Biosynthesis
Organism: Photorhabdus thracensis
6 reactions and 10 genes.
The model file names no subsystems; reactions are grouped by the subsystem or pathway that their identifiers have in BiGG, VMH, KEGG or MetaCyc, so a group may be only a fragment of its pathway.

1. Biotin synthase, EC 2.8.1.6
   S-Adenosyl-L-methionine + S + Dethiobiotin → L-Methionine + H+ + BIOT + 5'-Deoxyadenosine  (cytosol)
   Genes: VY86_RS15165

2. 2C-methyl-D-erythritol 2,4 cyclodiphosphate dehydratase
   NADH + H+ + 2-C-methyl-D-erythritol2-4-cyclodiphosphate → H2O + NAD + 1-Hydroxy-2-methyl-2-butenyl 4-diphosphate  (cytosol)
   Genes: VY86_RS00740

3. protoporphyrinogen oxidase (anaerobic), EC 1.3.3.4
   3 Fumarate + ProtoporphyrinogenIX ⇌ 3 Succinate + Protoporphyrin  (cytosol)
   Genes: VY86_RS11000

4. thiazole phosphate synthesis
   ATP + L-Tyrosine + L-Cysteine + 1-deoxy-D-xylulose5-phosphate → H2O + CO2 + PPi + AMP + L-Alanine + 2 H+ + 4-Methyl-5--2-phosphoethyl-thiazole + 4-Hydroxy-benzylalcohol  (cytosol)
   Genes: VY86_RS02440 and VY86_RS05715 and VY86_RS06660 and VY86_RS05720 and VY86_RS05725 and VY86_RS04650

5. Cobalt-precorrin-2 C(20)-methyltransferase, EC 2.1.1.151
   S-Adenosyl-L-methionine + 2 H+ + Cobalt-precorrin 2 ⇌ S-Adenosyl-homocysteine + Cobalt-precorrin 3  (cytosol)
   Genes: VY86_RS16745

6. S-adenosylmethione:2-demethylmenaquinone methyltransferase
   S-Adenosyl-L-methionine + 2-Demethylmenaquinone 8 → S-Adenosyl-homocysteine + H+ + Menaquinone 8  (cytosol)

Genes: VY86_RS15165, VY86_RS00740, VY86_RS11000, VY86_RS02440, VY86_RS05715, VY86_RS06660, VY86_RS05720, VY86_RS05725, VY86_RS04650, VY86_RS16745